Organism: Telmatospirillum siberiense. Proteins placed by automatic annotation (unreviewed entries).

Sub-pathway: L-histidine from 5-phospho-alpha-D-ribose 1-diphosphate
Step 1 of 9: ATP phosphoribosyltransferase (EC 2.4.2.17). Genes: hisG (CWS72_00315, A0A2N3Q1X8)
  1-(5-phospho-beta-D-ribosyl)-ATP + diphosphate = 5-phospho-alpha-D-ribose 1-diphosphate + ATP [RHEA:18473]
Step 2 of 9: phosphoribosyl-ATP diphosphatase (EC 3.6.1.31). Genes: hisE (CWS72_16705, A0A2N3PSW1)
  1-(5-phospho-beta-D-ribosyl)-ATP + H2O = 1-(5-phospho-beta-D-ribosyl)-5'-AMP + diphosphate + H(+) [RHEA:22828]
Step 3 of 9: phosphoribosyl-AMP cyclohydrolase (EC 3.5.4.19); phosphoribosyl-ATP diphosphatase (EC 3.6.1.31). Genes: hisI (CWS72_26775, A0A2N3PM07)
  1-(5-phospho-beta-D-ribosyl)-5'-AMP + H2O = 1-(5-phospho-beta-D-ribosyl)-5-[(5-phospho-beta-D-ribosylamino)methylideneamino]imidazole-4-carboxamide [RHEA:20049]
  1-(5-phospho-beta-D-ribosyl)-ATP + H2O = 1-(5-phospho-beta-D-ribosyl)-5'-AMP + diphosphate + H(+) [RHEA:22828]
Step 4 of 9: 1-(5-phosphoribosyl)-5-[(5-phosphoribosylamino)methylideneamino]imidazole-4-carboxamide isomerase (EC 5.3.1.16). Genes: hisA (CWS72_16715, A0A2N3PSV4)
  1-(5-phospho-beta-D-ribosyl)-5-[(5-phospho-beta-D-ribosylamino)methylideneamino]imidazole-4-carboxamide = 5-[(5-phospho-1-deoxy-D-ribulos-1-ylimino)methylamino]-1-(5-phospho-beta-D-ribosyl)imidazole-4-carboxamide [RHEA:15469]
Step 5 of 9: imidazole glycerol-phosphate synthase (EC 4.3.2.10). Genes: hisF (CWS72_16710, A0A2N3PSX0)
  5-[(5-phospho-1-deoxy-D-ribulos-1-ylimino)methylamino]-1-(5-phospho-beta-D-ribosyl)imidazole-4-carboxamide + L-glutamine = D-erythro-1-(imidazol-4-yl)glycerol 3-phosphate + 5-amino-1-(5-phospho-beta-D-ribosyl)imidazole-4-carboxamide + L-glutamate + H(+) [RHEA:24793]
Step 5 of 9: imidazole glycerol-phosphate synthase (EC 4.3.2.10); glutaminase (EC 3.5.1.2). Genes: hisH (CWS72_16720, A0A2N3PSX5)
  5-[(5-phospho-1-deoxy-D-ribulos-1-ylimino)methylamino]-1-(5-phospho-beta-D-ribosyl)imidazole-4-carboxamide + L-glutamine = D-erythro-1-(imidazol-4-yl)glycerol 3-phosphate + 5-amino-1-(5-phospho-beta-D-ribosyl)imidazole-4-carboxamide + L-glutamate + H(+) [RHEA:24793]
  L-glutamine + H2O = L-glutamate + NH4(+) [RHEA:15889]
Step 6 of 9: imidazoleglycerol-phosphate dehydratase (EC 4.2.1.19). Genes: hisB (CWS72_16725, A0A2N3PSV6)
  D-erythro-1-(imidazol-4-yl)glycerol 3-phosphate = 3-(imidazol-4-yl)-2-oxopropyl phosphate + H2O [RHEA:11040]
Step 7 of 9: histidinol-phosphate transaminase (EC 2.6.1.9). Genes: hisC (CWS72_03270, A0A2N3Q0H4), hisC (CWS72_00425, A0A2N3Q128)
  L-histidinol phosphate + 2-oxoglutarate = 3-(imidazol-4-yl)-2-oxopropyl phosphate + L-glutamate [RHEA:23744]
Step 8 of 9: histidinol-phosphatase (EC 3.1.3.15). Genes: hisN (CWS72_03455, A0A2N3Q0U9)
  L-histidinol phosphate + H2O = L-histidinol + phosphate [RHEA:14465]
Step 9 of 9: histidinol dehydrogenase (EC 1.1.1.23). Genes: hisD (CWS72_00320, A0A2N3Q0Z9)
  L-histidinol + 2 NAD(+) + H2O = L-histidine + 2 NADH + 3 H(+) [RHEA:20641]

Not placed at a step:
Other members. Genes: hisZ (CWS72_00980, A0A2N3Q1I0)

Pathway: L-histidine biosynthesis (amino-acid biosynthesis) in Telmatospirillum siberiense.
